# Cell wall organisation > hemicellulose > xylan > biosynthesis > xylosyltransferase activities > xylosyltransferase (IRX14)

Organism: Avicennia marina
Source: MapMan bin assignment (PLAZA 5.0)

Genes assigned to this bin (2):
- MSTRG.15375
- MSTRG.3440

Identifier: 21.2.2.1.3.3
Parent bin: Cell wall organisation > hemicellulose > xylan > biosynthesis > xylosyltransferase activities
